# Pentose and glucuronate interconversions - Pseudoalteromonas shioyasakiensis
KEGG pathway psho00040
Organism: Pseudoalteromonas shioyasakiensis (Prokaryotes > Bacteria > other Gammaproteobacteria > Pseudoalteromonas)
Genes are placed on KEGG's reference pathway by orthology. The organism may not use every step.
Class: Metabolism > Carbohydrate metabolism

Reactions:
D-Glucose 1-phosphate => UDP-glucose. UTP + D-Glucose 1-phosphate <=> Diphosphate + UDP-glucose (R00289, EC 2.7.7.9). Catalysed by UTP--glucose-1-phosphate uridylyltransferase: galU (KQ246_01665), galU (KQ246_12205).
D-Xylose => D-Xylonolactone. D-Xylose + NAD+ <=> D-Xylonolactone + NADH + H+ (R01429, EC 1.1.1.175). Catalysed by D-xylose 1-dehydrogenase: KQ246_13915.
D-Ribulose 5-phosphate <=> D-Xylulose 5-phosphate (R01529, EC 5.1.3.1). Catalysed by ribulose-phosphate 3-epimerase: rpe (KQ246_16785).
D-Ribulose <=> D-Ribulose 5-phosphate. ATP + D-Ribulose <=> ADP + D-Ribulose 5-phosphate (R01526, EC 2.7.1.16). Catalysed by L-ribulokinase: KQ246_14010.
L-Arabinose <=> L-Ribulose (R01761, EC 5.3.1.4). Catalysed by L-arabinose isomerase: araA (KQ246_14000).
L-Ribulose <=> L-Ribulose 5-phosphate. ATP + L-Ribulose <=> ADP + L-Ribulose 5-phosphate (R02439, EC 2.7.1.16). Catalysed by L-ribulokinase: KQ246_14010.
L-Ribulose 5-phosphate <=> D-Xylulose 5-phosphate (R05850, EC 5.1.3.4). Catalysed by L-ribulose-5-phosphate 4-epimerase: KQ246_14005.
